GMP biosynthesis in Winogradskyella arenosi

Class: Purine metabolism. Proteins placed by automatic annotation (unreviewed entries).

Sub-pathway: GMP from XMP (L-Gln route)
Step 1 of 1: GMP synthase (glutamine-hydrolyzing) (EC 6.3.5.2). Genes: guaA (DFQ08_103381, A0A368ZJK9)
  XMP + L-glutamine + ATP + H2O = GMP + L-glutamate + AMP + diphosphate + 2 H(+) [RHEA:11680]
